Organism: Prevotella intermedia ATCC 25611 = DSM 20706
Category: Metabolite Pathway / Metabolic
Propagated by homology from SMP0001907

Description
PreQ0 or 7-cyano-7-carbaguanine is biosynthesized by degrading GTP. GTP first interacts with water through a GTP cyclohydrolase resulting in the release of a formate, a hydrogen ion and a 7,8-dihydroneopterin 3'-triphosphate. The latter compound then interacts with water through a 6-carboxy-5,6,7,8-tetrahydropterin synthase resulting in a acetaldehyde, triphosphate, 2 hydrogen ion and 6-carboxy-5,6,7,8-tetrahydropterin. The latter compound then reacts spontaneously with a hydrogen ion resulting in the release of a ammonium molecule and a 7-carboxy-7-deazaguanine. This compound then interacts with ATP and ammonium through 7-cyano-7-deazaguanine synthase resulting in the release of water, phosphate, ADP, hydrogen ion and a 7-cyano-7-carbaguanine. The degradation of 7-cyano-7-deazaguanine can lead to produce a preQ1 or a queuine by reacting with 3 hydrogen ions and 2 NADPH through a 7-cyano-7-deazaguanine reductase. PreQ1 then interacts with a guanine 34 in tRNA through a tRNA-guanine transglycosylase resulting in a release of a guanine and a 7-aminomethyl-7-deazaguanosine 34 in tRNA. This nucleic acid then interacts with SAM through a S-adenosylmethionine tRNA ribosyltransferase-isomerase resulting in a release of a hydrogen ion, L-methionine, adenine and an epoxyqueuosine

Proteins
GTP cyclohydrolase 1; 7-cyano-7-deazaguanine synthase; NADPH-dependent 7-cyano-7-deazaguanine reductase; Queuine tRNA-ribosyltransferase

Genes in the diagram
folE, ftsH, queC, queF, tgt, BWX39_09300

Compounds and other labels in the diagram
6-Carboxy-5,6,7,8-tetrahydropterin; 7,8-dihydroneopterin 3'-triphosphate; 7-Aminomethyl-7-carbaguanine; 7-Aminomethyl-7-deazaguanosine; 7-aminomethyl-7-deazaguanosine34 in tRNA; 7-Cyano-7-carbaguanine; 7-Deaza-7-carboxyguanine; Acetaldehyde; Adenine; Adenosine diphosphate; Adenosine triphosphate; Ammonium; epoxyqueuosine; Formic acid; Guanine; Guanosine triphosphate; Hydrogen Ion; L-Methionine; NADP; NADPH; Phosphate; Queuine; S-Adenosylmethionine; Triphosphate; tRNA guanine; Water; Zinc (II) ion

Reactions among these elements
1. 6-Carboxy-5,6,7,8-tetrahydropterin + Hydrogen Ion => 7-Deaza-7-carboxyguanine + Ammonium
2. 7-Deaza-7-carboxyguanine + Adenosine triphosphate + Ammonium => Water + Phosphate + Adenosine diphosphate + Hydrogen Ion + 7-Cyano-7-carbaguanine; catalyst: 7-cyano-7-deazaguanine synthase
3. 7-Aminomethyl-7-carbaguanine <=> 7-Aminomethyl-7-deazaguanosine

Pathway: PreQ0 Metabolism (SMP0464054)